Peptidoglycan biosynthesis - Streptomyces endophytica
KEGG pathway seng00550
Organism: Streptomyces endophytica (Prokaryotes > Bacteria > Actinomycetota > Streptomyces)
Genes are placed on KEGG's reference pathway by orthology. The organism may not use every step.
Class: Metabolism > Glycan biosynthesis and metabolism

Reactions
* UDP-N-acetyl-alpha-D-glucosamine => UDP-N-acetyl-3-(1-carboxyvinyl)-D-glucosamine. Phosphoenolpyruvate + UDP-N-acetyl-alpha-D-glucosamine <=> UDP-N-acetyl-3-(1-carboxyvinyl)-D-glucosamine + Orthophosphate (R00660, EC 2.5.1.7). Catalysed by UDP-N-acetylglucosamine 1-carboxyvinyltransferase: murA (OJ254_13620), OJ254_30220.
* UDP-N-acetyl-3-(1-carboxyvinyl)-D-glucosamine => UDP-N-acetylmuramate. UDP-N-acetylmuramate + NAD+ <=> UDP-N-acetyl-3-(1-carboxyvinyl)-D-glucosamine + NADH + H+ (R03191, EC 1.3.1.98). Catalysed by UDP-N-acetylmuramate dehydrogenase: OJ254_11145.
* UDP-N-acetylmuramate => UDP-N-acetylmuramoyl-L-alanine. ATP + UDP-N-acetylmuramate + L-Alanine <=> ADP + Orthophosphate + UDP-N-acetylmuramoyl-L-alanine (R03193, EC 6.3.2.8). Catalysed by UDP-N-acetylmuramate--alanine ligase: murC (OJ254_29900).
* UDP-N-acetylmuramoyl-L-alanine => UDP-N-acetylmuramoyl-L-alanyl-D-glutamate. ATP + UDP-N-acetylmuramoyl-L-alanine + D-Glutamate <=> ADP + Orthophosphate + UDP-N-acetylmuramoyl-L-alanyl-D-glutamate (R02783, EC 6.3.2.9). Catalysed by UDP-N-acetylmuramoylalanine--D-glutamate ligase: murD (OJ254_17675).
* UDP-N-acetylmuramoyl-L-alanyl-gamma-D-glutamyl-L-lysine + D-Alanyl-D-alanine => UDPMurNAc(oyl-L-Ala-D-gamma-Glu-L-Lys-D-Ala-D-Ala). ATP + UDP-N-acetylmuramoyl-L-alanyl-gamma-D-glutamyl-L-lysine + D-Alanyl-D-alanine <=> ADP + Orthophosphate + UDPMurNAc(oyl-L-Ala-D-gamma-Glu-L-Lys-D-Ala-D-Ala) (R04573, EC 6.3.2.10). Catalysed by UDP-N-acetylmuramoyl-tripeptide--D-alanyl-D-alanine ligase: murF (OJ254_17665).
* UDPMurNAc(oyl-L-Ala-D-gamma-Glu-L-Lys-D-Ala-D-Ala) + di-trans,poly-cis-Undecaprenyl phosphate => MurAc(oyl-L-Ala-D-gamma-Glu-L-Lys-D-Ala-D-Ala)-diphospho-undecaprenol. UDPMurNAc(oyl-L-Ala-D-gamma-Glu-L-Lys-D-Ala-D-Ala) + di-trans,poly-cis-Undecaprenyl phosphate <=> UMP + MurAc(oyl-L-Ala-D-gamma-Glu-L-Lys-D-Ala-D-Ala)-diphospho-undecaprenol (R05629, EC 2.7.8.13). Catalysed by phospho-N-acetylmuramoyl-pentapeptide-transferase: mraY (OJ254_17670).
* MurAc(oyl-L-Ala-D-gamma-Glu-L-Lys-D-Ala-D-Ala)-diphospho-undecaprenol => Undecaprenyl-diphospho-N-acetylmuramoyl-(N-acetylglucosamine)-L-alanyl-gamma-D-glutamyl-L-lysyl-D-alanyl-D-alanine. MurAc(oyl-L-Ala-D-gamma-Glu-L-Lys-D-Ala-D-Ala)-diphospho-undecaprenol + UDP-N-acetyl-alpha-D-glucosamine <=> Undecaprenyl-diphospho-N-acetylmuramoyl-(N-acetylglucosamine)-L-alanyl-gamma-D-glutamyl-L-lysyl-D-alanyl-D-alanine + UDP (R05662, EC 2.4.1.227). Catalysed by UDP-N-acetylglucosamine--N-acetylmuramyl-(pentapeptide) pyrophosphoryl-undecaprenol N-acetylglucosamine transferase: OJ254_02540, murG (OJ254_17685).
* Undecaprenyl-diphospho-N-acetylmuramoyl-(N-acetylglucosamine)-L-alanyl-gamma-D-glutamyl-L-lysyl-D-alanyl-D-alanine => Undecaprenyl-diphospho-N-acetylmuramoyl-(N-acetylglucosamine)-L-alanyl-D-isoglutaminyl-L-lysyl-D-alanyl-D-alanine. ATP + Undecaprenyl-diphospho-N-acetylmuramoyl-(N-acetylglucosamine)-L-alanyl-gamma-D-glutamyl-L-lysyl-D-alanyl-D-alanine + Ammonia <=> ADP + Orthophosphate + Undecaprenyl-diphospho-N-acetylmuramoyl-(N-acetylglucosamine)-L-alanyl-D-isoglutaminyl-L-lysyl-D-alanyl-D-alanine (R05030, EC 6.3.5.13). Catalysed by lipid II isoglutaminyl synthase (glutamine-hydrolysing): OJ254_24830; lipid II isoglutaminyl synthase (glutamine-hydrolysing): OJ254_24825.
* UDP-N-acetylmuramoyl-L-alanyl-D-glutamate => UDP-N-acetylmuramoyl-L-alanyl-gamma-D-glutamyl-meso-2,6-diaminopimelate. ATP + UDP-N-acetylmuramoyl-L-alanyl-D-glutamate + meso-2,6-Diaminoheptanedioate <=> ADP + Orthophosphate + UDP-N-acetylmuramoyl-L-alanyl-gamma-D-glutamyl-meso-2,6-diaminopimelate (R02788, EC 6.3.2.13). Catalysed by UDP-N-acetylmuramoyl-L-alanyl-D-glutamate--2,6-diaminopimelate ligase: OJ254_17660.
* UDP-N-acetylmuramoyl-L-alanyl-gamma-D-glutamyl-meso-2,6-diaminopimelate + D-Alanyl-D-alanine => UDP-N-acetylmuramoyl-L-alanyl-D-glutamyl-6-carboxy-L-lysyl-D-alanyl-D-alanine. ATP + UDP-N-acetylmuramoyl-L-alanyl-gamma-D-glutamyl-meso-2,6-diaminopimelate + D-Alanyl-D-alanine <=> ADP + Orthophosphate + UDP-N-acetylmuramoyl-L-alanyl-D-glutamyl-6-carboxy-L-lysyl-D-alanyl-D-alanine (R04617, EC 6.3.2.10). Catalysed by UDP-N-acetylmuramoyl-tripeptide--D-alanyl-D-alanine ligase: murF.
* UDP-N-acetylmuramoyl-L-alanyl-D-glutamyl-6-carboxy-L-lysyl-D-alanyl-D-alanine + di-trans,poly-cis-Undecaprenyl phosphate => Undecaprenyl-diphospho-N-acetylmuramoyl-L-alanyl-D-glutamyl-meso-2,6-diaminopimeloyl-D-alanyl-D-alanine. UDP-N-acetylmuramoyl-L-alanyl-D-glutamyl-6-carboxy-L-lysyl-D-alanyl-D-alanine + di-trans,poly-cis-Undecaprenyl phosphate <=> UMP + Undecaprenyl-diphospho-N-acetylmuramoyl-L-alanyl-D-glutamyl-meso-2,6-diaminopimeloyl-D-alanyl-D-alanine (R05630, EC 2.7.8.13). Catalysed by phospho-N-acetylmuramoyl-pentapeptide-transferase: mraY.
* Undecaprenyl-diphospho-N-acetylmuramoyl-L-alanyl-D-glutamyl-meso-2,6-diaminopimeloyl-D-alanyl-D-alanine => Undecaprenyl-diphospho-N-acetylmuramoyl-(N-acetylglucosamine)-L-alanyl-D-glutamyl-meso-2,6-diaminopimeloyl-D-alanyl-D-alanine. Undecaprenyl-diphospho-N-acetylmuramoyl-L-alanyl-D-glutamyl-meso-2,6-diaminopimeloyl-D-alanyl-D-alanine + UDP-N-acetyl-alpha-D-glucosamine <=> Undecaprenyl-diphospho-N-acetylmuramoyl-(N-acetylglucosamine)-L-alanyl-D-glutamyl-meso-2,6-diaminopimeloyl-D-alanyl-D-alanine + UDP (R05032, EC 2.4.1.227). Catalysed by UDP-N-acetylglucosamine--N-acetylmuramyl-(pentapeptide) pyrophosphoryl-undecaprenol N-acetylglucosamine transferase: OJ254_02540, murG.
* UDP-N-acetyl-3-(1-carboxyvinyl)-D-glucosamine => UDP-N-acetylmuramate. UDP-N-acetylmuramate + NADP+ <=> UDP-N-acetyl-3-(1-carboxyvinyl)-D-glucosamine + NADPH + H+ (R03192, EC 1.3.1.98). Catalysed by UDP-N-acetylmuramate dehydrogenase: OJ254_11145.
* D-Alanine <=> D-Alanyl-D-alanine. ATP + 2 D-Alanine <=> ADP + Orthophosphate + D-Alanyl-D-alanine (R01150, EC 6.3.2.4). Catalysed by D-alanine-D-alanine ligase: OJ254_01495.
* trans,trans-Farnesyl diphosphate => di-trans,poly-cis-Undecaprenyl diphosphate. trans,trans-Farnesyl diphosphate + 8 Isopentenyl diphosphate <=> di-trans,poly-cis-Undecaprenyl diphosphate + 8 Diphosphate (R06447, EC 2.5.1.31). Catalysed by undecaprenyl diphosphate synthase: OJ254_15485.
* di-trans,poly-cis-Undecaprenyl diphosphate => di-trans,poly-cis-Undecaprenyl phosphate. di-trans,poly-cis-Undecaprenyl diphosphate + H2O <=> di-trans,poly-cis-Undecaprenyl phosphate + Orthophosphate (R05627, EC 3.6.1.27). Catalysed by undecaprenyl-diphosphatase: OJ254_06595.

Other genes on the map
* OJ254_02910: FtsW/RodA/SpoVE family cell cycle protein [K03588; EC 2.4.99.28]
* OJ254_09065: FtsW/RodA/SpoVE family cell cycle protein [K03588; EC 2.4.99.28]
* ftsW (OJ254_17680): putative lipid II flippase FtsW [K03588; EC 2.4.99.28]
* rodA (OJ254_15070): rod shape-determining protein RodA [K05837; EC 2.4.99.28]
* mrdA (OJ254_15065): penicillin-binding protein 2 [K05515; EC 3.4.16.4]
* OJ254_17655: penicillin-binding protein 2 [K03587; EC 3.4.16.4]
* OJ254_02915: penicillin-binding transpeptidase domain-containing protein [K05364]
* OJ254_04595: penicillin-binding protein 2 [K05364]
* OJ254_09060: penicillin-binding transpeptidase domain-containing protein [K05364]
* OJ254_15030: penicillin-binding transpeptidase domain-containing protein [K05364]
* OJ254_06055: D-alanyl-D-alanine carboxypeptidase [K07258; EC 3.4.16.4]
* OJ254_11920: hypothetical protein [K07258; EC 3.4.16.4]
* OJ254_15545: D-alanyl-D-alanine carboxypeptidase [K07258; EC 3.4.16.4]
* OJ254_25570: D-alanyl-D-alanine carboxypeptidase [K07258; EC 3.4.16.4]
* OJ254_27175: serine hydrolase [K07258; EC 3.4.16.4]
* dacB (OJ254_07090): D-alanyl-D-alanine carboxypeptidase/D-alanyl-D-alanine-endopeptidase [K07259; EC 3.4.16.4, 3.4.21.-]
